Organism: Streptomyces gilvosporeus. Proteins placed by automatic annotation (unreviewed entries).

Sub-pathway: carbamoyl phosphate from L-arginine
Step 1 of 2: arginine deiminase (EC 3.5.3.6). Genes: arcA (B1H19_30335, A0A1V0TY71)
  L-arginine + H2O = L-citrulline + NH4(+) [RHEA:19597]

Pathway: L-arginine degradation via ADI pathway (amino-acid degradation) in Streptomyces gilvosporeus.
